Amino acid metabolism > degradation > aromatic amino acid > aromatic-amino-acid aminotransferase
Marchantia polymorpha, MapMan bin assignment (PLAZA 5.0)

Identifier: 4.2.8.1
Parent bin: Amino acid metabolism > degradation > aromatic amino acid

Genes assigned to this bin (1):
- Mapoly0192s0009
